D-tagatose 6-phosphate degradation in Halobacillus karajensis

Class: Carbohydrate metabolism. Proteins placed by automatic annotation (unreviewed entries).

Sub-pathway: D-glyceraldehyde 3-phosphate and glycerone phosphate from D-tagatose 6-phosphate
Step 1 of 2: tagatose-6-phosphate kinase (EC 2.7.1.144). Genes: lacC (BN983_00857, A0A059NWD4)
  D-tagatofuranose 6-phosphate + ATP = D-tagatofuranose 1,6-bisphosphate + ADP + H(+) [RHEA:12420]
